Protein biosynthesis > aminoacyl-tRNA synthetase activities > glycine-tRNA ligase
Durio zibethinus, MapMan bin assignment (PLAZA 5.0)

Identifier: 17.2.9
Parent bin: Protein biosynthesis > aminoacyl-tRNA synthetase activities

Genes assigned to this bin (4):
- Duzib068G0223
- Duzib132G0251
- Duzib248G0947
- Duzib268G0035
